One subsystem of Plantibacter_sp__Leaf1_SEED_model (roschlec/phdproject), a genome-scale metabolic model of Plantibacter sp. Leaf1: 19 reactions and 39 genes.
The model file names no subsystems; reactions are grouped by the subsystem or pathway that their identifiers have in BiGG, VMH, KEGG or MetaCyc, so a group may be only a fragment of its pathway.

- Oxaloacetate + ITP <=> CO2 + Phosphoenolpyruvate + IDP in the cytosol_0. ITP oxaloacetate carboxy lyase adding ITP phosphoenolpyruvate forming (EC 4.1.1.32), encoded by fig|1735669.4.peg.2545.
- ATP + Pyruvate <=> ADP + Phosphoenolpyruvate + H+ in the cytosol_0. ATP pyruvate 2 O phosphotransferase (EC 2.7.1.40), encoded by fig|1735669.4.peg.1492.
- 2-Phospho-D-glycerate <=> H2O + Phosphoenolpyruvate in the cytosol_0. 2 phospho D glycerate hydro lyase phosphoenolpyruvate forming (EC 4.2.1.11), encoded by fig|1735669.4.peg.2141 or fig|1735669.4.peg.116.
- NAD + Phosphate + Glyceraldehyde3-phosphate <=> NADH + H+ + 1,3-Bisphospho-D-glycerate in the cytosol_0. D-Glyceraldehyde-3-phosphate:NAD+ oxidoreductase(phosphorylating) (EC 1.2.1.12, 1.2.1.59), encoded by fig|1735669.4.peg.1474.
- ATP + 3-Phosphoglycerate <=> ADP + 1,3-Bisphospho-D-glycerate in the cytosol_0. ATP:3-phospho-D-glycerate 1-phosphotransferase (EC 2.7.2.3), encoded by fig|1735669.4.peg.1473.
- H+ + 1,3-Bisphospho-D-glycerate <=> DPG in the cytosol_0. 3 phospho D glycerate 1 2 phosphomutase (EC 5.4.2.1, 5.4.2.4), encoded by fig|1735669.4.peg.3005.
- Oxaloacetate + GTP => CO2 + GDP + Phosphoenolpyruvate in the cytosol_0. GTP oxaloacetate carboxy lyase adding GTPphosphoenolpyruvate forming (EC 4.1.1.32), encoded by fig|1735669.4.peg.2971 or fig|1735669.4.peg.2545.
- NAD + L-Lactate <=> NADH + Pyruvate + H+ in the cytosol_0. (S)-Lactate:NAD+ oxidoreductase (EC 1.1.1.27), encoded by (fig|1735669.4.peg.606 or fig|1735669.4.peg.3550 or fig|1735669.4.peg.3524) or (fig|1735669.4.peg.3524 or fig|1735669.4.peg.606 or fig|1735669.4.peg.3550).
- Pyruvate + TPP + H+ => CO2 + 2-Hydroxyethyl-ThPP in the cytosol_0. pyruvate thiamin diphosphate acetaldehydetransferase decarboxylating (EC 1.2.4.1, 2.2.1.6, 4.1.1.1), encoded by (fig|1735669.4.peg.1986 and fig|1735669.4.peg.1985) or ((fig|1735669.4.peg.3297 or fig|1735669.4.peg.1251) and (fig|1735669.4.peg.3296 or fig|1735669.4.peg.1250)).
- Lipoamide + 2-Hydroxyethyl-ThPP <=> TPP + S-Acetyldihydrolipoamide in the cytosol_0. 2-(alpha-Hydroxyethyl)thiamine diphosphate:lipoamide (EC 1.2.4.1), encoded by (fig|1735669.4.peg.3297 or fig|1735669.4.peg.1251) and (fig|1735669.4.peg.3296 or fig|1735669.4.peg.1250).
- Acetyl-CoA + Dihydrolipoamide <=> CoA + S-Acetyldihydrolipoamide in the cytosol_0. acetyl-CoA:enzyme N6-(dihydrolipoyl)lysine S-acetyltransferase (EC 2.3.1.12), encoded by fig|1735669.4.peg.1252 or fig|1735669.4.peg.3298.
- Glyceraldehyde3-phosphate <=> Glycerone-phosphate in the cytosol_0. D glyceraldehyde 3 phosphate aldose ketose isomerase (EC 5.3.1.1), encoded by fig|1735669.4.peg.171 or fig|1735669.4.peg.880 or fig|1735669.4.peg.1472.
- 2-Phospho-D-glycerate <=> 3-Phosphoglycerate in the cytosol_0. 2-Phospho-D-glycerate 2,3-phosphomutase (EC 5.4.2.1, 5.4.2.11, 5.4.2.12), encoded by fig|1735669.4.peg.1489 or fig|1735669.4.peg.2278.
- NAD + Ethanol <=> NADH + H+ + Acetaldehyde in the cytosol_0. Ethanol:NAD+ oxidoreductase (EC 1.1.1.1, 1.1.1.71), encoded by (fig|1735669.4.peg.792 or fig|1735669.4.peg.3553 or fig|1735669.4.peg.2716 or fig|1735669.4.peg.1332 or fig|1735669.4.peg.808) or (fig|1735669.4.peg.792 or fig|1735669.4.peg.1332 or fig|1735669.4.peg.808 or fig|1735669.4.peg.3553 or fig|1735669.4.peg.2716).
- H2O + NAD + Acetaldehyde => NADH + Acetate + 2 H+ in the cytosol_0. Acetaldehyde:NAD+ oxidoreductase (EC 1.2.1.3, 1.2.1.5), encoded by fig|1735669.4.peg.270 or fig|1735669.4.peg.3263 or fig|1735669.4.peg.3257 or fig|1735669.4.peg.2145 or fig|1735669.4.peg.3256.
- ATP + CoA + Acetate <=> PPi + AMP + Acetyl-CoA + H+ in the cytosol_0. Acetate:CoA ligase (AMP-forming) (EC 6.2.1.1), encoded by fig|1735669.4.peg.2753 or fig|1735669.4.peg.310.
- Glucose-1-phosphate <=> D-glucose-6-phosphate in the cytosol_0. alpha-D-Glucose 1-phosphate 1,6-phosphomutase (EC 5.4.2.2, 5.4.2.5), encoded by fig|1735669.4.peg.3445 or fig|1735669.4.peg.3060.
- D-glucose-6-phosphate <=> beta-D-Glucose 6-phosphate in the cytosol_0. alpha-D-Glucose 6-phosphate ketol-isomerase (EC 5.1.3.15, 5.3.1.9), encoded by fig|1735669.4.peg.1466.
- beta-D-Glucose 6-phosphate <=> D-fructose-6-phosphate in the cytosol_0. beta-D-Glucose 6-phosphate ketol-isomerase (EC 5.3.1.9), encoded by fig|1735669.4.peg.1466.

Subsystem: Glycolysis / Gluconeogenesis